# Bostr.6864s0136 targets

Organism: Boechera stricta
Source: PlantRegMap
Method: promoter motif matches that lie in conserved elements or pass the FunTFBS conservation filter

Targets with a functional binding site (FunTFBS) (21):
Bostr.0568s0082, Bostr.10089s0003, Bostr.13129s0270, Bostr.13129s0353, Bostr.14419s0038, Bostr.15697s0250, Bostr.15697s0251, Bostr.22495s0002, Bostr.24513s0062, Bostr.2570s0201, Bostr.27991s0163, Bostr.2902s0358, Bostr.6251s0034, Bostr.6251s0035, Bostr.7128s0066, Bostr.7867s0522, Bostr.7867s0878, Bostr.7867s1308, Bostr.7867s1445, Bostr.9600s0013, Bostr.9638s0082

Targets with a motif in a conserved element (78):
Bostr.23794s0361, Bostr.2983s0082, Bostr.22252s0239, Bostr.13158s0159, Bostr.2128s0097, Bostr.2570s0303, Bostr.7867s0182, Bostr.10040s0214, Bostr.12659s0315, Bostr.25849s0006, Bostr.25542s0017, Bostr.22157s0179, Bostr.13158s0126, Bostr.7867s0246, Bostr.1460s0196, Bostr.0568s0340, Bostr.2199s0012, Bostr.20129s0365, Bostr.25219s0166, Bostr.13175s0037, Bostr.10040s0024, Bostr.19046s0027, Bostr.30275s0128, Bostr.5763s0050, Bostr.26527s0359,
Bostr.26675s0313, Bostr.19046s0026, Bostr.15654s0049, Bostr.6864s0129, Bostr.0556s0416, Bostr.25219s0493, Bostr.0556s0097, Bostr.5022s0097, Bostr.13158s0160, Bostr.25463s0231, Bostr.1040s0077, Bostr.10273s0484, Bostr.25219s0280, Bostr.19424s0626, Bostr.15774s0224, Bostr.20129s0516, Bostr.0556s0178, Bostr.25219s0498, Bostr.22252s0323, Bostr.25542s0018, Bostr.13671s0004, Bostr.7867s0628, Bostr.23794s0338, Bostr.5763s0049, Bostr.7128s0581,
Bostr.13671s0412, Bostr.26675s0312, Bostr.26833s0056, Bostr.26675s0335, Bostr.26833s0659, Bostr.13129s0186, Bostr.7867s1429, Bostr.0556s0337, Bostr.0568s0410, Bostr.29044s0044, Bostr.30275s0271, Bostr.13158s0300, Bostr.26527s0367, Bostr.0556s0753, Bostr.23794s0226, Bostr.26527s0222, Bostr.13129s0468, Bostr.25219s0175, Bostr.19424s0342, Bostr.7867s0013, Bostr.26833s0299, Bostr.2570s0185, Bostr.7128s0350, Bostr.18473s0305, Bostr.0556s0177,
Bostr.15697s0357, Bostr.0697s0056, Bostr.10273s0122
